# RNA processing > organelle machinery > RNA modification > C-to-U RNA editing > RNA editing factor (OZ)

Organism: Daucus carota
Source: MapMan bin assignment (PLAZA 5.0)

Genes assigned to this bin (4):
DCAR_026798, DCAR_014506, DCAR_003338, DCAR_020643

Identifier: 16.11.3.3.3
Parent bin: RNA processing > organelle machinery > RNA modification > C-to-U RNA editing
